One subsystem of EMBL GEMs Cystobacter fuscus DSM 2262, a genome-scale metabolic model of Cystobacter fuscus DSM 2262: 25 reactions and 15 genes.
The model file names no subsystems; reactions are grouped by the subsystem or pathway that their identifiers have in BiGG, VMH, KEGG or MetaCyc, so a group may be only a fragment of its pathway.

- 1,4-alpha-D-glucan [extracellular space] -> 1,4-alpha-D-glucan [periplasm]. 1,4-alpha-D-glucan transport via diffusion (extracellular to periplasm) irreversible (EC 2.4.1.161), encoded by WP_081713790.1.
- 3,4-Dihydroxybenzoate [extracellular space] <-> 3,4-Dihydroxybenzoate [periplasm]. 3,4DHBZt2, encoded by WP_002628927.1.
- 3-Methylbutanoic acid [extracellular space] <-> 3-Methylbutanoic acid [periplasm]. 3-methylbutanoic acid transport via diffusion (extracellular to periplasm), encoded by WP_002623683.1 or WP_002627527.1.
- 4-Hydroxybenzaldehyde [extracellular space] <-> 4-Hydroxybenzaldehyde [periplasm]. 4-hydroxybenzaldehyde transport via diffusion (extracellular to periplasm), encoded by WP_002623683.1 or WP_002627527.1.
- Arsenate [extracellular space] <-> Arsenate [periplasm]. Arsenate transporter (extracellular to periplasm), encoded by WP_002623683.1 or WP_002627527.1.
- Butanol [extracellular space] <-> Butanol [periplasm]. Butanol transport via diffusion (extracellular to periplasm), encoded by WP_002623683.1 or WP_002627527.1.
- Benzaldehyde [periplasm] <-> Benzaldehyde [extracellular space]. Benzaldehyde transport via diffusion (Extra-organism to periplasm), encoded by WP_002623683.1 or WP_002627527.1.
- Benzoate [extracellular space] <-> Benzoate [periplasm]. Benzoate transport via diffusion (extracellular to periplasm), encoded by WP_002623683.1 or WP_002627527.1.
- Chromate [extracellular space] <-> Chromate [periplasm]. Cromate transport via diffusion (extracellular to periplasm), encoded by WP_002623683.1 or WP_002627527.1.
- Guanine [extracellular space] <-> Guanine [periplasm]. Guanine transport via diffusion (extracellular to periplasm), encoded by WP_002623683.1 or WP_002627527.1.
- 4-Hydroxyphenylacetate [extracellular space] <-> 4-Hydroxyphenylacetate [periplasm]. 4-hydroxyphenylacetate transport via diffusion (extracellular to periplasm), encoded by WP_002627918.1 or WP_002631882.1.
- Isobutyrate [extracellular space] <-> Isobutyrate [periplasm]. Isobutyrate transport via diffusion (extracellular to periplasm), encoded by WP_002623683.1 or WP_002627527.1.
- KDO(2)-lipid IV(A) [periplasm] -> KDO(2)-lipid IV(A) [extracellular space]. KDO(2)-lipid IV A transport via vector (periplasm to extracellular), no gene assigned.
- L-Cysteate [extracellular space] <-> L-Cysteate [periplasm]. L-cysteate transport via ABC system  (extracellular to periplasm), encoded by WP_002623683.1 or WP_002627527.1.
- Maltohexaose [extracellular space] -> Maltohexaose [periplasm]. Maltohexaose transport via diffusion (extracellular to periplasm) irreversible, encoded by WP_081713790.1.
- Maltose [extracellular space] -> Maltose [periplasm]. MaltoseMaltotriose transport via diffusion (extracellular to periplasm) irreversible, encoded by WP_081713790.1.
- Oxalate [extracellular space] <-> Oxalate [periplasm]. Oxalate:Formate antiporter (extracellular to periplasm), encoded by WP_002623683.1 or WP_002627527.1.
- 1-Propanol [extracellular space] <-> 1-Propanol [periplasm]. Propanol transport via diffusion (extracellular to periplasm), encoded by WP_002623683.1 or WP_002627527.1.
- H+ [periplasm] + Salmochelin-S4-Fe-III [extracellular space] -> H+ [cytosol] + Salmochelin-S4-Fe-III [periplasm]. Salmochelin S4 Fe III transport via ton system extracellular, encoded by (WP_002621134.1 and WP_002625584.1 and WP_002627741.1 and WP_002631873.1) or (WP_002622486.1 and WP_002625584.1 and WP_002627741.1 and WP_002631873.1) or (WP_002625584.1 and WP_002627741.1 and WP_002628662.1 and WP_002631873.1).
- Toluene [extracellular space] <-> Toluene [periplasm]. Toluene  outer membrane porin transport, encoded by WP_002623683.1 or WP_002627527.1.
- Tetradecenoate (n-C14:1) [extracellular space] -> Tetradecenoate (n-C14:1) [periplasm]. Tetradecenoate transport via facilitated irreversible diffusion (extracellular to periplasm), no gene assigned.
- Novobiocin [extracellular space] <-> Novobiocin [periplasm]. Novobiocin transport via diffusion (extracellular to periplasm), spontaneous (no gene).
- H+ [periplasm] + Novobiocin [periplasm] -> H+ [cytosol] + Novobiocin [extracellular space]. Novobiocin transport via TolC system, encoded by WP_002622781.1 and WP_002626700.1 and WP_002626701.1.
- Rifampin [extracellular space] <-> Rifampin [periplasm]. Rifampin transport via diffusion (extracellular to periplasm), spontaneous (no gene).
- H+ [periplasm] + Rifampin [periplasm] -> H+ [cytosol] + Rifampin [extracellular space]. Rifampin transport via TolC system, encoded by WP_002622781.1 and WP_002626700.1 and WP_002626701.1.

Subsystem: Transport, Outer Membrane